Malonyl-CoA biosynthesis in Thiohalocapsa marina

Class: Lipid metabolism. Proteins placed by automatic annotation (unreviewed entries).

Sub-pathway: malonyl-CoA from acetyl-CoA
Step 1 of 1: biotin carboxylase (EC 6.3.4.14). Genes: accC (F2Q65_06120, A0A5M8FNN5)
  N(6)-biotinyl-L-lysyl-[protein] + hydrogencarbonate + ATP = N(6)-carboxybiotinyl-L-lysyl-[protein] + ADP + phosphate + H(+) [RHEA:13501]
Step 1 of 1: acetyl-CoA carboxytransferase (EC 2.1.3.15). Genes: accA (F2Q65_13270, A0A5M8FK92), accD (F2Q65_03745, A0A5M8FT80)
  N(6)-carboxybiotinyl-L-lysyl-[protein] + acetyl-CoA = N(6)-biotinyl-L-lysyl-[protein] + malonyl-CoA [RHEA:54728]
